23S rRNA modification in Sandaracinus amylolyticus DSM 53668

Genome GCF_000737325.1 (Myxococcota); 8 of 12 orthologous groups present.

- RlmE, 23S rRNA U2552 (ribose-2'-O)-methylase RlmE/FtsJ (COG0293; EC 2.1.1.166): DB32_RS20905 (WP_053234416.1, 204 aa)
- RlmH, 23S rRNA pseudoU1915 N3-methylase RlmH (COG1576; EC 2.1.1.177): DB32_RS18660 (WP_053233814.1, 146 aa)
- RlmK, 23S rRNA G2069 N7-methylase RlmK or C1962 C5-methylase RlmI (COG1092; EC 2.1.1.264): DB32_RS16675 (WP_240481214.1, 394 aa), DB32_RS27575 (WP_169791575.1, 395 aa), DB32_RS28910 (WP_053235870.1, 331 aa), DB32_RS45450 (WP_053234507.1, 566 aa)
- RlmL, 23S rRNA G2445 N2-methylase RlmL (COG0116; EC 2.1.1.173): DB32_RS16365 (WP_053233393.1, 370 aa), DB32_RS23995 (WP_053234972.1, 380 aa)
- RlmM, 23S rRNA C2498 (ribose-2'-O)-methylase RlmM (COG2933; EC 2.1.1.186): DB32_RS08850 (WP_053231978.1, 397 aa), DB32_RS21660 (WP_053234556.1, 367 aa)
- RlmN, 23S rRNA A2503 and tRNA A37 adenine C2-methylase RlmN (COG0820; EC 2.1.1.192): DB32_RS12435 (WP_053238783.1, 363 aa), DB32_RS18890 (WP_053233858.1, 388 aa), DB32_RS27500 (WP_053235612.1, 377 aa), DB32_RS42735 (WP_053238425.1, 275 aa)
- RlhA, 23S rRNA C2501 and tRNA U34 5'-hydroxylation protein RlhA/YrrN/YrrO (COG0826): DB32_RS35410 (WP_240481290.1, 820 aa)
- RluA, 23S rRNA- or tRNA-specific pseudouridine synthase RluA (COG0564; EC 5.4.99.28;EC 5.4.99.29): DB32_RS00295 (WP_240481142.1, 219 aa), DB32_RS14070 (WP_053238810.1, 329 aa), DB32_RS20520 (WP_053234348.1, 328 aa), DB32_RS21505 (WP_157069258.1, 250 aa), DB32_RS25705 (WP_053235284.1, 325 aa), DB32_RS27640 (WP_169791577.1, 605 aa), DB32_RS29025 (WP_083457894.1, 263 aa), DB32_RS41390 (WP_053238178.1, 302 aa), DB32_RS45450 (WP_053234507.1, 566 aa)
Not found in this genome: RlmF (COG3129), RlmJ (COG2961), MrnC (COG1939), YhaM (COG3481)
